A KEGG organism pathway
Organism: Shewanella seohaensis (Prokaryotes > Bacteria > other Gammaproteobacteria > Shewanella)
Projected from a reference pathway through KEGG orthologs, so not all of it need apply to this organism.

[Genes]
  gbpA (N7V09_18835): N-acetylglucosamine-binding protein A [K21712]

Name of this pathway: Vibrio cholerae infection - Shewanella seohaensis
KEGG pathway sseh05110
Class: Human Diseases > Infectious disease: bacterial
